Pathway: Sulfur metabolism - Neopusillimonas aestuarii
KEGG pathway pud00920
Organism: Neopusillimonas aestuarii (Prokaryotes > Bacteria > Betaproteobacteria > Neopusillimonas)
The steps and any description are KEGG's general ones. This genome's genes are matched to them by orthology.
Only part of this genome's gene assignments is listed here.
Class: Metabolism > Energy metabolism

Sulfur is an essential element for life and the metabolism of organic sulfur compounds plays an important role in the global sulfur cycle. Sulfur occurs in various oxidation states ranging from +6 in sulfate to -2 in sulfide (H2S). Sulfate reduction can occur in both an energy consuming assimilatory pathway and an energy producing dissimilatory pathway. The assimilatory pathway, which is found in a wide range of organisms, produces reduced sulfur compounds for the biosynthesis of S-containing amino acids and does not lead to direct excretion of sulfide. In the dissimilatory pathway, which is restricted to obligatory anaerobic bacterial and archaeal lineages, sulfate (or sulfur) is the terminal electron acceptor of the respiratory chain producing large quantities of inorganic sulfide. Both pathways start from the activation of sulfate by reaction with ATP to form adenylyl sulfate (APS). In the assimilatory pathway APS is converted to 3'-phosphoadenylyl sulfate (PAPS) and then reduced to sulfite, and sulfite is further reduced to sulfide by the assimilatory sulfite reductase. In the dissimilatory pathway APS is directly reduced to sulfite, and sulfite is further reduced to sulfide by the dissimilatory sulfite reductase. The capacity for oxidation of sulfur is quite widespread among bacteria and archaea, comprising phototrophs and chemolithoautotrophs. The SOX (sulfur-oxidation) system is a well-known sulfur oxidation pathway and is found in both photosynthetic and non-photosynthetic sulfur-oxidizing bacteria. Green sulfur bacteria and purple sulfur bacteria carry out anoxygenic photosynthesis with reduced sulfur compounds such as sulfide and elemental sulfur, as well as thiosulfate (in some species with the SOX system), as the electron donor for photoautotrophic growth. In some chemolithoautotrophic sulfur oxidizers (such as Thiobacillus denitrificans), it has been suggested that dissimilatory sulfur reduction enzymes operate in the reverse direction, forming a sulfur oxidation pathway from sulfite to APS and then to sulfate.

Assimilatory sulfate reduction, sulfate => H2S (module M00176, complete in this genome):
(1) Sulfate <=> Adenylyl sulfate. ATP + Sulfate <=> Diphosphate + Adenylyl sulfate (R00529, EC 2.7.7.4). Catalysed by bifunctional enzyme CysN/CysC: cysN (G9Q38_02395); sulfate adenylyltransferase subunit 2: cysD (G9Q38_02400).
(2) Adenylyl sulfate => 3'-Phosphoadenylyl sulfate. ATP + Adenylyl sulfate <=> ADP + 3'-Phosphoadenylyl sulfate (R00509, EC 2.7.1.25). Catalysed by bifunctional enzyme CysN/CysC: cysN.
(3) 3'-Phosphoadenylyl sulfate => Sulfite. Thioredoxin + 3'-Phosphoadenylyl sulfate <=> Thioredoxin disulfide + Sulfite + Adenosine 3',5'-bisphosphate (R02021, EC 1.8.4.8). Catalysed by phosphoadenosine phosphosulfate reductase: G9Q38_02440.
(4) Sulfite <=> Hydrogen sulfide. Hydrogen sulfide + 3 NADP+ + 3 H2O <=> Sulfite + 3 NADPH + 3 H+ (R00858, EC 1.8.1.2). Catalysed by sulfite reductase (NADPH) flavoprotein alpha-component: G9Q38_01025, G9Q38_02425; sulfite reductase (NADPH) hemoprotein beta-component: cysI (G9Q38_02430).

Dimethylsulfoniopropionate (DMSP) degradation, demethylation pathway, DMSP => methanethiol (module M00990, partly present):
(1) S,S-Dimethyl-beta-propiothetin => 3-(Methylthio)propanoate. Reaction R10333.
(2) 3-(Methylthio)propanoate => 3-(Methylthio)propanoyl-CoA. Reaction R10820.
(3) 3-(Methylthio)propanoyl-CoA => 3-(Methylthio)acryloyl-CoA. 3-(Methylthio)propanoyl-CoA + Acceptor <=> 3-(Methylthio)acryloyl-CoA + Reduced acceptor (R11130, EC 1.3.99.41). Catalysed by 3-(methylsulfanyl)propanoyl-CoA dehydrogenase: G9Q38_05760.
(4) 3-(Methylthio)acryloyl-CoA => Methanethiol + Acetaldehyde. 3-(Methylthio)acryloyl-CoA + 2 H2O <=> Acetaldehyde + Methanethiol + CoA + CO2 (R10936, EC 4.2.1.155). Catalysed by (methylthio)acryloyl-CoA hydratase: G9Q38_03570, G9Q38_10260.

Further reactions:
* L-Serine => O-Acetyl-L-serine. L-Serine + Acetyl-CoA <=> O-Acetyl-L-serine + CoA (R00586, EC 2.3.1.30). Catalysed by serine O-acetyltransferase: G9Q38_14155.
* Thiosulfate => Sulfate. Thiosulfate + 5 H2O + 8 Ferricytochrome c <=> 2 Sulfate + 8 Ferrocytochrome c + 10 H+ (R10151). Catalysed by sulfane dehydrogenase subunit SoxC: soxC (G9Q38_09580); S-disulfanyl-L-cysteine oxidoreductase SoxD: G9Q38_09575.
* 3'-Phosphoadenylyl sulfate => Adenylyl sulfate. 3'-Phosphoadenylyl sulfate + H2O <=> Adenylyl sulfate + Orthophosphate (R00508, EC 3.1.3.7). Catalysed by 3'(2'), 5'-bisphosphate nucleotidase: cysQ (G9Q38_02405).
* Sulfite => Sulfate. Sulfite + Oxygen + H2O <=> Sulfate + Hydrogen peroxide (R00533, EC 1.8.3.1). Catalysed by sulfite oxidase: G9Q38_06580.
* S-Sulfanylglutathione => Sulfite. S-Sulfanylglutathione + Oxygen + H2O <=> Glutathione + Sulfite (R08678, EC 1.13.11.18). Catalysed by sulfur dioxygenase: G9Q38_07670.
* Thiosulfate => Sulfite. Thiosulfate + Cyanide ion <=> Sulfite + Thiocyanate (R01931, EC 2.8.1.1). Catalysed by thiosulfate/3-mercaptopyruvate sulfurtransferase: G9Q38_12815.
* L-Homoserine => O-Succinyl-L-homoserine. Succinyl-CoA + L-Homoserine <=> CoA + O-Succinyl-L-homoserine (R01777, EC 2.3.1.46). Catalysed by homoserine O-acetyltransferase/O-succinyltransferase: G9Q38_15145.
* Alkanesulfonate => Sulfite. Alkanesulfonate + Reduced FMN + Oxygen <=> Aldehyde + FMN + Sulfite + H2O (R07210, EC 1.14.14.5). Catalysed by FMN reductase: G9Q38_04115.
* Methanesulfonic acid => Sulfite. Methanesulfonic acid + NADH + H+ + Oxygen <=> Formaldehyde + NAD+ + Sulfite + H2O (R09513, EC 1.14.13.111). Catalysed by methanesulfonate monooxygenase subunit alpha: G9Q38_01130; methanesulfonate monooxygenase subunit beta: G9Q38_01125.
* Methanesulfonic acid => Sulfite. Methanesulfonic acid + Reduced FMN + Oxygen <=> FMN + Sulfite + H2O + Formaldehyde (R10206, EC 1.14.14.34, 1.14.14.5). Catalysed by FMN reductase: G9Q38_04115.

Modules complete in this genome:
* Assimilatory sulfate reduction, sulfate => H2S (M00176)
